Organism: Cucumis sativus
Source: MapMan bin assignment (MapMan store resource 536)

Subgroup 1 (4):
csav3_4g036580, csav3_1g028950, csav3_2g032480, csav3_5g033100

Regulatory hypusination (2):
csav3_7g026990 csav3_5g024780

MapMan bin: Protein biosynthesis > translation elongation > eEF5 poly-P/G elongation factor activity
Identifier: 17.4.3
Parent bin: Protein biosynthesis > translation elongation
Child terms with annotated genes: Protein biosynthesis > translation elongation > eEF5 poly-P/G elongation factor activity > poly-P/G elongation factor (eEF5/eIF5A) (4); Protein biosynthesis > translation elongation > eEF5 poly-P/G elongation factor activity > regulatory eEF5 hypusination (2)
